Novobiocin biosynthesis - Pyrofollis japonicus
KEGG pathway pare00401
Organism: Pyrofollis japonicus (Prokaryotes > Archaea > Thermoproteota > Pyrofollis)
The steps and any description are KEGG's general ones. This genome's genes are matched to them by orthology.
Class: Metabolism > Biosynthesis of other secondary metabolites

Reactions
- L-Tyrosine <=> 3-(4-Hydroxyphenyl)pyruvate. L-Tyrosine + 2-Oxoglutarate <=> 3-(4-Hydroxyphenyl)pyruvate + L-Glutamate (R00734, EC 2.6.1.1, 2.6.1.9). Catalysed by aspartate aminotransferase: PYJP_16820; histidinol-phosphate aminotransferase: hisC (PYJP_13150).
- Prephenate => 3-(4-Hydroxyphenyl)pyruvate. Prephenate + NAD+ <=> 3-(4-Hydroxyphenyl)pyruvate + CO2 + NADH + H+ (R01728, EC 1.3.1.12). Catalysed by chorismate mutase / prephenate dehydrogenase: PYJP_11710.
